Thiamine diphosphate biosynthesis in Faecalicatena contorta

Class: Cofactor biosynthesis. Proteins placed by automatic annotation (unreviewed entries).

Sub-pathway: 4-methyl-5-(2-phosphoethyl)-thiazole from 5-(2-hydroxyethyl)-4-methylthiazole
Step 1 of 1: hydroxyethylthiazole kinase (EC 2.7.1.50). Genes: thiM (SAMN05216529_1114, A0A315ZSE3), thiM (SAMN05216529_101680, A0A316A4A2)
  5-(2-hydroxyethyl)-4-methylthiazole + ATP = 4-methyl-5-(2-phosphooxyethyl)-thiazole + ADP + H(+) [RHEA:24212]

Sub-pathway: thiamine phosphate from 4-amino-2-methyl-5-diphosphomethylpyrimidine and 4-methyl-5-(2-phosphoethyl)-thiazole
Step 1 of 1: thiamine phosphate synthase (EC 2.5.1.3). Genes: thiE (SAMN05216529_1112, A0A315ZV14)
  4-methyl-5-(2-phosphooxyethyl)-thiazole + 4-amino-2-methyl-5-(diphosphooxymethyl)pyrimidine + H(+) = thiamine phosphate + diphosphate [RHEA:22328]
  2-(2-carboxy-4-methylthiazol-5-yl)ethyl phosphate + 4-amino-2-methyl-5-(diphosphooxymethyl)pyrimidine + 2 H(+) = thiamine phosphate + CO2 + diphosphate [RHEA:47848]
  2-[(2R,5Z)-2-carboxy-4-methylthiazol-5(2H)-ylidene]ethyl phosphate + 4-amino-2-methyl-5-(diphosphooxymethyl)pyrimidine + 2 H(+) = thiamine phosphate + CO2 + diphosphate [RHEA:47844]
Step 1 of 1: thiamine phosphate synthase (EC 2.5.1.3). Genes: thiE (SAMN05216529_101679, A0A316A6R2)
  2-[(2R,5Z)-2-carboxy-4-methylthiazol-5(2H)-ylidene]ethyl phosphate + 4-amino-2-methyl-5-(diphosphooxymethyl)pyrimidine + 2 H(+) = thiamine phosphate + CO2 + diphosphate [RHEA:47844]
  2-(2-carboxy-4-methylthiazol-5-yl)ethyl phosphate + 4-amino-2-methyl-5-(diphosphooxymethyl)pyrimidine + 2 H(+) = thiamine phosphate + CO2 + diphosphate [RHEA:47848]
  4-methyl-5-(2-phosphooxyethyl)-thiazole + 4-amino-2-methyl-5-(diphosphooxymethyl)pyrimidine + H(+) = thiamine phosphate + diphosphate [RHEA:22328]

Not placed at a step:
Member: tRNA uracil 4-sulfurtransferase (EC 2.8.1.4). Genes: thiI (SAMN05216529_11745, A0A315ZQ03)
  [ThiI sulfur-carrier protein]-S-sulfanyl-L-cysteine + a uridine in tRNA + 2 reduced [2Fe-2S]-[ferredoxin] + ATP + H(+) = [ThiI sulfur-carrier protein]-L-cysteine + a 4-thiouridine in tRNA + 2 oxidized [2Fe-2S]-[ferredoxin] + AMP + diphosphate [RHEA:24176]
  [ThiS sulfur-carrier protein]-C-terminal Gly-Gly-AMP + S-sulfanyl-L-cysteinyl-[cysteine desulfurase] + AH2 = [ThiS sulfur-carrier protein]-C-terminal-Gly-aminoethanethioate + L-cysteinyl-[cysteine desulfurase] + A + AMP + 2 H(+) [RHEA:43340]
Member: phosphomethylpyrimidine synthase (EC 4.1.99.17). Genes: thiC (SAMN05216529_1115, A0A316AFB5)
  5-amino-1-(5-phospho-beta-D-ribosyl)imidazole + S-adenosyl-L-methionine = 4-amino-2-methyl-5-(phosphooxymethyl)pyrimidine + CO + 5'-deoxyadenosine + formate + L-methionine + 3 H(+) [RHEA:24840]
